# Protein homeostasis > ubiquitin-proteasome system > ubiquitin-fold protein conjugation > Cullin-based ubiquitylation complexes > CUL4-DDB1 E3 ubiquitin ligase complexes

Organism: Avicennia marina
Source: MapMan bin assignment (PLAZA 5.0)

Protein homeostasis > ubiquitin-proteasome system > ubiquitin-fold protein conjugation > Cullin-based ubiquitylation complexes > CUL4-DDB1 E3 ubiquitin ligase complexes > scaffold component CUL4 (2):
MSTRG.13254, MSTRG.14776

Protein homeostasis > ubiquitin-proteasome system > ubiquitin-fold protein conjugation > Cullin-based ubiquitylation complexes > CUL4-DDB1 E3 ubiquitin ligase complexes > core adapter component DDB1 (2):
- MSTRG.13264
- MSTRG.16279

Protein homeostasis > ubiquitin-proteasome system > ubiquitin-fold protein conjugation > Cullin-based ubiquitylation complexes > CUL4-DDB1 E3 ubiquitin ligase complexes > COP10-DET1 module (2):
- MSTRG.12788
- MSTRG.26506

Protein homeostasis > ubiquitin-proteasome system > ubiquitin-fold protein conjugation > Cullin-based ubiquitylation complexes > CUL4-DDB1 E3 ubiquitin ligase complexes > substrate adaptor activities (14):
MSTRG.14131, MSTRG.13124, MSTRG.12614, MSTRG.18630, MSTRG.19968, MSTRG.16936, MSTRG.1821, MSTRG.6835, MSTRG.12907, MSTRG.14620, MSTRG.13873, MSTRG.27629, MSTRG.18360, MSTRG.22174

Identifier: 19.2.2.8.3
Parent bin: Protein homeostasis > ubiquitin-proteasome system > ubiquitin-fold protein conjugation > Cullin-based ubiquitylation complexes
Child terms with annotated genes: Protein homeostasis > ubiquitin-proteasome system > ubiquitin-fold protein conjugation > Cullin-based ubiquitylation complexes > CUL4-DDB1 E3 ubiquitin ligase complexes > scaffold component CUL4 (2); Protein homeostasis > ubiquitin-proteasome system > ubiquitin-fold protein conjugation > Cullin-based ubiquitylation complexes > CUL4-DDB1 E3 ubiquitin ligase complexes > core adapter component DDB1 (2); Protein homeostasis > ubiquitin-proteasome system > ubiquitin-fold protein conjugation > Cullin-based ubiquitylation complexes > CUL4-DDB1 E3 ubiquitin ligase complexes > COP10-DET1 module (2); Protein homeostasis > ubiquitin-proteasome system > ubiquitin-fold protein conjugation > Cullin-based ubiquitylation complexes > CUL4-DDB1 E3 ubiquitin ligase complexes > substrate adaptor activities (14)
